PGLYRP4: predicted functional interactions
Reactome functional interaction network. Organism: Homo sapiens.

PGLYRP4 has a predicted functional interaction (classifier score) with PGLYRP2 (0.96).